Valine, leucine and isoleucine biosynthesis - Chelativorans sp. AA-79
KEGG pathway chea00290
Organism: Chelativorans sp. AA-79 (Prokaryotes > Bacteria > Alphaproteobacteria > Chelativorans)
The steps and any description are KEGG's general ones. This genome's genes are matched to them by orthology.
Class: Metabolism > Amino acid metabolism

Valine/isoleucine biosynthesis, pyruvate => valine / 2-oxobutanoate => isoleucine (module M00019, complete in this genome)
Step 1: Pyruvate => (S)-2-Acetolactate. (S)-2-Acetolactate + CO2 <=> 2 Pyruvate (R00226, EC 2.2.1.6). Catalysed by acetolactate synthase I/II/III large subunit: PVE73_08580, PVE73_09580, PVE73_10480, PVE73_10885, PVE73_14040; acetolactate synthase I/III small subunit: ilvN (PVE73_10890).
Step 2: (S)-2-Acetolactate <=> 3-Hydroxy-3-methyl-2-oxobutanoic acid (R05071, EC 1.1.1.86). Catalysed by ketol-acid reductoisomerase: ilvC (PVE73_10935).
Step 3: 3-Hydroxy-3-methyl-2-oxobutanoic acid <=> (R)-2,3-Dihydroxy-3-methylbutanoate. (R)-2,3-Dihydroxy-3-methylbutanoate + NADP+ <=> 3-Hydroxy-3-methyl-2-oxobutanoic acid + NADPH + H+ (R04440, EC 1.1.1.86). Catalysed by ketol-acid reductoisomerase: ilvC.
* Alternative to steps 2-3: (S)-2-Acetolactate => (R)-2,3-Dihydroxy-3-methylbutanoate. (R)-2,3-Dihydroxy-3-methylbutanoate + NADP+ <=> (S)-2-Acetolactate + NADPH + H+ (R04439, EC 1.1.1.86). Catalysed by ketol-acid reductoisomerase: ilvC.
Step 4: (R)-2,3-Dihydroxy-3-methylbutanoate => 3-Methyl-2-oxobutanoic acid. (R)-2,3-Dihydroxy-3-methylbutanoate <=> 3-Methyl-2-oxobutanoic acid + H2O (R04441, EC 4.2.1.9). Catalysed by dihydroxy-acid dehydratase: ilvD (PVE73_05655), ilvD (PVE73_13210).
Step 5: 3-Methyl-2-oxobutanoic acid => L-Valine. L-Valine + 2-Oxoglutarate <=> 3-Methyl-2-oxobutanoic acid + L-Glutamate (R01214, EC 2.6.1.42). Catalysed by branched-chain amino acid aminotransferase: PVE73_17455.
Step 6: New starting compound: 2-Oxobutanoate => (S)-2-Aceto-2-hydroxybutanoate. Pyruvate + 2-Oxobutanoate <=> (S)-2-Aceto-2-hydroxybutanoate + CO2 (R08648, EC 2.2.1.6). Catalysed by acetolactate synthase I/II/III large subunit: PVE73_08580, PVE73_09580, PVE73_10480, PVE73_10885, PVE73_14040; acetolactate synthase I/III small subunit: ilvN.
Step 7: (S)-2-Aceto-2-hydroxybutanoate <=> (R)-3-Hydroxy-3-methyl-2-oxopentanoate (R05069, EC 1.1.1.86). Catalysed by ketol-acid reductoisomerase: ilvC.
Step 8: (R)-3-Hydroxy-3-methyl-2-oxopentanoate <=> (R)-2,3-Dihydroxy-3-methylpentanoate. (R)-2,3-Dihydroxy-3-methylpentanoate + NADP+ <=> (R)-3-Hydroxy-3-methyl-2-oxopentanoate + NADPH + H+ (R05068, EC 1.1.1.86). Catalysed by ketol-acid reductoisomerase: ilvC.
Step 9: (R)-2,3-Dihydroxy-3-methylpentanoate => (S)-3-Methyl-2-oxopentanoic acid. (R)-2,3-Dihydroxy-3-methylpentanoate <=> (S)-3-Methyl-2-oxopentanoic acid + H2O (R05070, EC 4.2.1.9). Catalysed by dihydroxy-acid dehydratase: ilvD.
Step 10: (S)-3-Methyl-2-oxopentanoic acid => L-Isoleucine. L-Isoleucine + 2-Oxoglutarate <=> (S)-3-Methyl-2-oxopentanoic acid + L-Glutamate (R02199, EC 2.6.1.42). Catalysed by branched-chain amino acid aminotransferase: PVE73_17455.

Leucine biosynthesis, 2-oxoisovalerate => 2-oxoisocaproate (module M00432, complete in this genome)
Step 1: 3-Methyl-2-oxobutanoic acid + Acetyl-CoA => alpha-Isopropylmalate. alpha-Isopropylmalate + CoA <=> Acetyl-CoA + 3-Methyl-2-oxobutanoic acid + H2O (R01213, EC 2.3.3.13). Catalysed by 2-isopropylmalate synthase: cimA (PVE73_16245), leuA (PVE73_17785).
Step 2: alpha-Isopropylmalate <=> (2R,3S)-3-Isopropylmalate. alpha-Isopropylmalate <=> 2-Isopropylmaleate + H2O (R03968, EC 4.2.1.33). Catalysed by 3-isopropylmalate/(R)-2-methylmalate dehydratase large subunit: leuC (PVE73_02055), PVE73_21995; 3-isopropylmalate/(R)-2-methylmalate dehydratase small subunit: leuD (PVE73_01665), PVE73_21990. Then: (2R,3S)-3-Isopropylmalate <=> 2-Isopropylmaleate + H2O (R04001, EC 4.2.1.33). Catalysed by 3-isopropylmalate/(R)-2-methylmalate dehydratase large subunit: leuC, PVE73_21995; 3-isopropylmalate/(R)-2-methylmalate dehydratase small subunit: leuD, PVE73_21990.
Step 3: (2R,3S)-3-Isopropylmalate => 4-Methyl-2-oxopentanoate. (2R,3S)-3-Isopropylmalate + NAD+ <=> (2S)-2-Isopropyl-3-oxosuccinate + NADH + H+ (R04426, EC 1.1.1.85). Catalysed by 3-isopropylmalate dehydrogenase: leuB (PVE73_02630). Then: 4-Methyl-2-oxopentanoate + CO2 <=> (2S)-2-Isopropyl-3-oxosuccinate (R01652). Non-enzymatic.

Isoleucine biosynthesis, pyruvate => 2-oxobutanoate (module M00535, partly present)
Step 1: Pyruvate => (R)-2-Methylmalate. Reaction R07399. No gene is listed for this step.
Step 2: (R)-2-Methylmalate => 2-Methylmaleate. (R)-2-Methylmalate <=> 2-Methylmaleate + H2O (R03896, EC 4.2.1.35). Catalysed by 3-isopropylmalate/(R)-2-methylmalate dehydratase large subunit: leuC, PVE73_21995; 3-isopropylmalate/(R)-2-methylmalate dehydratase small subunit: leuD, PVE73_21990.
Step 3: 2-Methylmaleate => D-erythro-3-Methylmalate. 2-Methylmaleate + H2O <=> D-erythro-3-Methylmalate (R03898, EC 4.2.1.35). Catalysed by 3-isopropylmalate/(R)-2-methylmalate dehydratase large subunit: leuC, PVE73_21995; 3-isopropylmalate/(R)-2-methylmalate dehydratase small subunit: leuD, PVE73_21990.
Step 4: D-erythro-3-Methylmalate => 2-Oxobutanoate. 2-Oxobutanoate + CO2 + NADH + H+ <=> D-erythro-3-Methylmalate + NAD+ (R00994, EC 1.1.1.85). Catalysed by 3-isopropylmalate dehydrogenase: leuB.

Further reactions
* L-Threonine => 2-Oxobutanoate. L-Threonine <=> 2-Oxobutanoate + Ammonia (R00996, EC 4.3.1.19). Catalysed by threonine dehydratase: eutB (PVE73_06010), PVE73_08130, ilvA (PVE73_14935), PVE73_22245.
* 3-Methyl-2-oxobutanoic acid => L-Valine. L-Valine + H2O + NAD+ <=> 3-Methyl-2-oxobutanoic acid + Ammonia + NADH + H+ (R01434, EC 1.4.1.9). Catalysed by leucine dehydrogenase: PVE73_02935.
* (S)-3-Methyl-2-oxopentanoic acid => L-Isoleucine. L-Isoleucine + NAD+ + H2O <=> (S)-3-Methyl-2-oxopentanoic acid + Ammonia + NADH + H+ (R02196, EC 1.4.1.9). Catalysed by leucine dehydrogenase: PVE73_02935.
* L-Leucine <=> 4-Methyl-2-oxopentanoate. L-Leucine + H2O + NAD+ <=> 4-Methyl-2-oxopentanoate + Ammonia + NADH + H+ (R01088, EC 1.4.1.9). Catalysed by leucine dehydrogenase: PVE73_02935.
* L-Leucine <=> 4-Methyl-2-oxopentanoate. L-Leucine + 2-Oxoglutarate <=> 4-Methyl-2-oxopentanoate + L-Glutamate (R01090, EC 2.6.1.42). Catalysed by branched-chain amino acid aminotransferase: PVE73_17455.

Compounds on the reference map, across all species
Pyruvate; Acetyl-CoA; 2-Oxobutanoate; L-Leucine; 3-Methyl-2-oxobutanoic acid; L-Valine; L-Threonine; 4-Methyl-2-oxopentanoate; L-Isoleucine; (S)-3-Methyl-2-oxopentanoic acid; 2-Methylmaleate; alpha-Isopropylmalate; (R)-2-Methylmalate; 2-Isopropylmaleate; 3-Hydroxy-3-methyl-2-oxobutanoic acid; (2S)-2-Isopropyl-3-oxosuccinate; (R)-2,3-Dihydroxy-3-methylbutanoate; (2R,3S)-3-Isopropylmalate; (S)-2-Aceto-2-hydroxybutanoate; (R)-2,3-Dihydroxy-3-methylpentanoate; (S)-2-Acetolactate; D-erythro-3-Methylmalate; (R)-3-Hydroxy-3-methyl-2-oxopentanoate

Modules complete in this genome
* Valine/isoleucine biosynthesis, pyruvate => valine / 2-oxobutanoate => isoleucine (M00019)
* Isoleucine biosynthesis, threonine => 2-oxobutanoate => isoleucine (M00570)
* Leucine biosynthesis, 2-oxoisovalerate => 2-oxoisocaproate (M00432)

Related pathways
* Glycine, serine and threonine metabolism; Valine, leucine and isoleucine degradation; Pyruvate metabolism
